# Glycerolipid metabolism - Tenacibaculum singaporense
KEGG pathway tsig00561
Organism: Tenacibaculum singaporense (Prokaryotes > Bacteria > Bacteroidota > Tenacibaculum)
The steps and any description are KEGG's general ones. This genome's genes are matched to them by orthology.
Class: Metabolism > Lipid metabolism

[Reactions]
1-Acyl-sn-glycerol 3-phosphate => Phosphatidate. Phosphatidate + CoA <=> 1-Acyl-sn-glycerol 3-phosphate + Acyl-CoA (R02241, EC 2.3.1.51). Catalysed by 1-acyl-sn-glycerol-3-phosphate acyltransferase: D6T69_01695, D6T69_01765.
Glycerol => sn-Glycerol 3-phosphate. ATP + Glycerol <=> ADP + sn-Glycerol 3-phosphate (R00847, EC 2.7.1.30). Catalysed by glycerol kinase: glpK (D6T69_02365).
1,2-Diacyl-sn-glycerol => Phosphatidate. ATP + 1,2-Diacyl-sn-glycerol <=> ADP + Phosphatidate (R02240, EC 2.7.1.107). Catalysed by diacylglycerol kinase (ATP): D6T69_12255.
D-Glyceraldehyde <=> D-Glycerate. D-Glyceraldehyde + NAD+ + H2O <=> D-Glycerate + NADH + H+ (R01752, EC 1.2.1.3). Catalysed by aldehyde dehydrogenase (NAD+): D6T69_04890.
